Glutamate metabolism in Hespellia stercorisuis DSM 15480
Subsystem of EMBL GEMs Hespellia stercorisuis DSM 15480, a genome-scale metabolic model of Hespellia stercorisuis DSM 15480. It holds 3 reactions and 5 genes.
The model file names no subsystems; reactions are grouped by the subsystem or pathway that their identifiers have in BiGG, VMH, KEGG or MetaCyc, so a group may be only a fragment of its pathway.

reaction | equation | compartment | EC | gene rule | PMID
Glutamine synthetase | ATP + L-Glutamate + Ammonium => ADP + L-Glutamine + H+ + Phosphate | cytosol | 6.3.1.2 | WP_073109267.1 or WP_073111371.1 | -
Glutamate synthase (NADPH) | 2-Oxoglutarate + L-Glutamine + H+ + NADPH => 2 L-Glutamate + NADP+ | cytosol | 1.4.1.13 | WP_073109908.1 and WP_073109915.1 | -
Glutamate dehydrogenase (NADP) | L-Glutamate + H2O + NADP+ <=> 2-Oxoglutarate + H+ + NADPH + Ammonium | cytosol | 1.4.1.4 | WP_073103592.1 | -